Tricarboxylic acid cycle in Candidatus Synechococcus spongiarum

Class: Carbohydrate metabolism. Proteins placed by automatic annotation (unreviewed entries).

Sub-pathway: (S)-malate from fumarate
Step 1 of 1: fumarate hydratase (EC 4.2.1.2). Genes: fumC (FLM9_432, A0A161KJJ7)
  (S)-malate = fumarate + H2O [RHEA:12460]
